Pathway: Riboflavin metabolism - Algoriphagus sanaruensis
KEGG pathway alm00740
Organism: Algoriphagus sanaruensis (Prokaryotes > Bacteria > Bacteroidota > Algoriphagus)
The steps and any description are KEGG's general ones. This genome's genes are matched to them by orthology.
Class: Metabolism > Metabolism of cofactors and vitamins

[Riboflavin biosynthesis, plants and bacteria, GTP => riboflavin/FMN/FAD (module M00125, partly present)]
(1) GTP => 2,5-Diamino-6-(5-phospho-D-ribosylamino)pyrimidin-4(3H)-one. GTP + 4 H2O <=> Formate + 2,5-Diamino-6-(5-phospho-D-ribosylamino)pyrimidin-4(3H)-one + 2 Orthophosphate (R00425, EC 3.5.4.25). Catalysed by 3,4-dihydroxy 2-butanone 4-phosphate synthase / GTP cyclohydrolase II: AO498_12515.
(2) 2,5-Diamino-6-(5-phospho-D-ribosylamino)pyrimidin-4(3H)-one => 5-Amino-6-(5'-phosphoribosylamino)uracil. 2,5-Diamino-6-(5-phospho-D-ribosylamino)pyrimidin-4(3H)-one + H2O <=> 5-Amino-6-(5'-phosphoribosylamino)uracil + Ammonia (R03459, EC 3.5.4.26). Catalysed by diaminohydroxyphosphoribosylaminopyrimidine deaminase / 5-amino-6-(5-phosphoribosylamino)uracil reductase: AO498_02345.
(3) 5-Amino-6-(5'-phosphoribosylamino)uracil => 5-Amino-6-(5'-phospho-D-ribitylamino)uracil. 5-Amino-6-(5'-phospho-D-ribitylamino)uracil + NADP+ <=> 5-Amino-6-(5'-phosphoribosylamino)uracil + NADPH + H+ (R03458, EC 1.1.1.193). Catalysed by diaminohydroxyphosphoribosylaminopyrimidine deaminase / 5-amino-6-(5-phosphoribosylamino)uracil reductase: AO498_02345.
(4) 5-Amino-6-(5'-phospho-D-ribitylamino)uracil => 5-Amino-6-(1-D-ribitylamino)uracil. Reaction R07280. No gene is listed for this step.
(5) New starting compound: D-Ribulose 5-phosphate => L-3,4-Dihydroxybutan-2-one 4-phosphate. D-Ribulose 5-phosphate <=> L-3,4-Dihydroxybutan-2-one 4-phosphate + Formate (R07281, EC 4.1.99.12). Catalysed by 3,4-dihydroxy 2-butanone 4-phosphate synthase / GTP cyclohydrolase II: AO498_12515.
(6) 5-Amino-6-(1-D-ribitylamino)uracil + L-3,4-Dihydroxybutan-2-one 4-phosphate => 6,7-Dimethyl-8-(D-ribityl)lumazine. 5-Amino-6-(1-D-ribitylamino)uracil + L-3,4-Dihydroxybutan-2-one 4-phosphate <=> 6,7-Dimethyl-8-(D-ribityl)lumazine + 2 H2O + Orthophosphate (R04457, EC 2.5.1.78). Catalysed by 6,7-dimethyl-8-ribityllumazine synthase: AO498_04170.
(7) 6,7-Dimethyl-8-(D-ribityl)lumazine => Riboflavin. 2 6,7-Dimethyl-8-(D-ribityl)lumazine <=> Riboflavin + 5-Amino-6-(1-D-ribitylamino)uracil (R00066, EC 2.5.1.9). Catalysed by riboflavin synthase: AO498_09380.
(8) Riboflavin => FMN. ATP + Riboflavin <=> ADP + FMN (R00549, EC 2.7.1.26). Catalysed by riboflavin kinase / FMN adenylyltransferase: AO498_11370.
(9) FMN => FAD. ATP + FMN <=> Diphosphate + FAD (R00161, EC 2.7.7.2). Catalysed by riboflavin kinase / FMN adenylyltransferase: AO498_11370.

[Further reactions]
* Dimethylallyl diphosphate => Dimethylallyl phosphate. Dimethylallyl diphosphate + H2O <=> Dimethylallyl phosphate + Orthophosphate (R12896, EC 3.6.1.-). Catalysed by ADP-ribose diphosphatase: AO498_12325.
